Phosphatidylethanolamine biosynthesis in Gymnopus androsaceus JB14

Class: Phospholipid metabolism. Proteins placed by automatic annotation (unreviewed entries).

Sub-pathway: phosphatidylethanolamine from CDP-diacylglycerol
Step 2 of 2: phosphatidylserine decarboxylase (EC 4.1.1.65). Genes: PSD2 (BT96DRAFT_919989, A0A6A4HL91), PSD1 (BT96DRAFT_916345, A0A6A4I349)
  a 1,2-diacyl-sn-glycero-3-phospho-L-serine + H(+) = a 1,2-diacyl-sn-glycero-3-phosphoethanolamine + CO2 [RHEA:20828]

Not placed at a step:
Other members. Genes: BT96DRAFT_270918 (A0A6A4IC52)
